One subsystem of Leucobacter sp. isolate H4 (Dengtongchu/Genome-metabolic-model), a genome-scale metabolic model of Leucobacter sp.: 4 reactions and 1 gene.
The model file names no subsystems; reactions are grouped by the subsystem or pathway that their identifiers have in BiGG, VMH, KEGG or MetaCyc, so a group may be only a fragment of its pathway.

1. Alpha-glucuronidase, de-branching xylan
   H2O + Xylan (4 backbone units, 1 glcur side chain) <=> D-Glucuronate + Xylotetraose  (cytosol)

2. Exo-xylosidase
   3 H2O + Xylotetraose <=> 4 D-Xylose  (cytosol)
   Genes: XPP26187_1

3. Exo-xylosidase
   2 H2O + Xylotriose <=> 3 D-Xylose  (cytosol)
   Genes: XPP26187_1

4. Exo-xylosidase
   H2O + Xylobiose <=> 2 D-Xylose  (cytosol)
   Genes: XPP26187_1

Subsystem: Xylan Metabolism